Type IVB secretion/DNA transfer system in Catalinimonas niigatensis NBRC 109829

Genome GCF_030506285.1 (Bacteroidota); 1 of 7 orthologous groups present.

- DotG, Type IVB secretion/DNA transfer system protein DotG/IcmE, contains pentapeptide repeats (COG1357): PZB72_RS08390 (WP_302255360.1, 190 aa), PZB72_RS10770 (WP_302256099.1, 280 aa)
Not found in this genome: DotC (COG6034), DotD (COG6035), DotE (COG6036), DotF (COG6037), DotH (COG6038), DotN (COG6039)
